Lipids in Actinophytocola xanthii 11 183
Subsystem of EMBL GEMs Actinophytocola xanthii 11 183, a genome-scale metabolic model of Actinophytocola xanthii 11 183. It holds 6 reactions and 7 genes.
The model file names no subsystems; reactions are grouped by the subsystem or pathway that their identifiers have in BiGG, VMH, KEGG or MetaCyc, so a group may be only a fragment of its pathway.

1. Acetyl CoA C acyltransferase  decanoyl CoA (ACACT5r_1), EC 2.3.1.16
   Acetyl-CoA + Decanoyl CoA <-> 3-Oxododecanoyl-CoA + Coenzyme A  (cytosol)
   Genes: WP_075129845.1

2. Acetyl CoA C acyltransferase  dodecanoyl CoA (ACACT6r_1)
   Acetyl-CoA + Dodecanoyl CoA n C120CoA <-> 3-Oxotetradecanoyl-CoA + Coenzyme A  (cytosol)
   Genes: WP_075129845.1

3. Acyl CoA dehydrogenase  2 methylbutnoyl CoA (ACOAD20), EC 1.3.99.2
   O2 + 2 2-Methylbutanoyl-CoA -> 2 H2O + 2 Trans-2-Methylbut-2-enoyl-CoA  (cytosol)
   Genes: WP_075124033.1 or WP_075125214.1

4. Acyl CoA dehydrogenase  decanoyl CoA (ACOAD4_1), EC 1.1.1, 1.3.99.3
   Nicotinamide adenine dinucleotide + Decanoyl CoA <-> Trans-Dec-2-enoyl-CoA + H+ + Nicotinamide adenine dinucleotide - reduced  (cytosol)
   Genes: WP_075127067.1 or WP_075130010.1

5. Acyl CoA dehydrogenase  dodecanoyl CoA (ACOAD5_1)
   Nicotinamide adenine dinucleotide + Dodecanoyl CoA n C120CoA <-> H+ + Nicotinamide adenine dinucleotide - reduced + Trans Dodec 2 enoyl CoA  (cytosol)
   Genes: WP_075127067.1 or WP_075130010.1

6. B-ketoacyl synthetase (n-C14:0) (KAS2), EC 2.3.1.41
   Acetyl-CoA + 17 H+ + 6 Malonyl-CoA + 12 Nicotinamide adenine dinucleotide phosphate - reduced -> 6 CO2 + 7 Coenzyme A + 5 H2O + 12 Nicotinamide adenine dinucleotide phosphate + Tetradecanoate (n-C14:0)  (cytosol)
   Genes: WP_075128923.1 and WP_075128925.1